A KEGG organism pathway
Organism: Haemophilus haemolyticus (Prokaryotes > Bacteria > other Gammaproteobacteria > Haemophilus)
Genes are placed on KEGG's reference pathway by orthology. The organism may not use every step.

[Reaction sequence 1 (genes listed for only part of it)]
(1) Pyruvate => (R)-2-Methylmalate. Reaction R07399. No gene is listed for this step.
(2) (R)-2-Methylmalate <=> 2-Methylmaleate. (R)-2-Methylmalate <=> 2-Methylmaleate + H2O (R03896, EC 4.2.1.35). Catalysed by 3-isopropylmalate/(R)-2-methylmalate dehydratase large subunit: leuC (NCTC10839_00005); 3-isopropylmalate/(R)-2-methylmalate dehydratase small subunit: leuD1 (NCTC10839_00004).
(3) 2-Methylmaleate <=> D-erythro-3-Methylmalate. 2-Methylmaleate + H2O <=> D-erythro-3-Methylmalate (R03898, EC 4.2.1.35). Catalysed by 3-isopropylmalate/(R)-2-methylmalate dehydratase large subunit: leuC; 3-isopropylmalate/(R)-2-methylmalate dehydratase small subunit: leuD1.
(4) D-erythro-3-Methylmalate <=> 2-Oxobutanoate. 2-Oxobutanoate + CO2 + NADH + H+ <=> D-erythro-3-Methylmalate + NAD+ (R00994, EC 1.1.1.85). Catalysed by 3-isopropylmalate dehydrogenase: leuB (NCTC10839_00006).

[Further reactions]
* Pyruvate => (S)-2-Acetolactate. (S)-2-Acetolactate + CO2 <=> 2 Pyruvate (R00226, EC 2.2.1.6). Catalysed by acetolactate synthase I/II/III large subunit: ilvG (NCTC10839_00363), ilvI (NCTC10839_01273); acetolactate synthase I/III small subunit: ilvH (NCTC10839_01274); acetolactate synthase II small subunit: ilvM (NCTC10839_00364).
* Itaconate <=> Itaconyl-CoA. ATP + Itaconate + CoA <=> ADP + Orthophosphate + Itaconyl-CoA (R02404, EC 6.2.1.5). Catalysed by succinyl-CoA synthetase alpha subunit: sucD (NCTC10839_01738); succinyl-CoA synthetase beta subunit: sucC (NCTC10839_01739).

Name of this pathway: C5-Branched dibasic acid metabolism - Haemophilus haemolyticus
KEGG pathway hhz00660
Class: Metabolism > Carbohydrate metabolism
